A KEGG organism pathway
Organism: Vibrio coralliilyticus RE98 (Prokaryotes > Bacteria > other Gammaproteobacteria > Vibrio)
Genes are placed on KEGG's reference pathway by orthology. The organism may not use every step.

Genes:
  IX92_09985: isocitrate dehydrogenase [K00031; EC 1.1.1.42]
  IX92_28445: amino acid oxidase [K00273; EC 1.4.3.3]
  IX92_13565: alanine--glyoxylate aminotransferase [K00830; EC 2.6.1.44, 2.6.1.45, 2.6.1.51]
  IX92_21245: hydroxymethylglutaryl-CoA lyase [K01640; EC 4.1.3.4]
  IX92_01650: long-chain fatty acid--CoA ligase [K01897; EC 6.2.1.3]
  IX92_02325: AMP-dependent synthetase [K01897; EC 6.2.1.3]
  IX92_04195: long-chain fatty acid--CoA ligase [K01897; EC 6.2.1.3]
  IX92_13940: NADH pyrophosphatase [K03426; EC 3.6.1.22]
  IX92_10440: superoxide dismutase [K04564; EC 1.15.1.1]
  IX92_14110: superoxide dismutase [K04564; EC 1.15.1.1]

The pathway described above: Peroxisome - Vibrio coralliilyticus RE98
KEGG pathway vcy04146
Class: Cellular Processes > Transport and catabolism
